# O-Antigen repeat unit biosynthesis - Nocardioides anomalus
KEGG pathway nano00542
Organism: Nocardioides anomalus (Prokaryotes > Bacteria > Actinomycetota > Nocardioides)
Genes are placed on KEGG's reference pathway by orthology. The organism may not use every step.
Only part of this genome's gene assignments is listed here.
Class: Metabolism > Glycan biosynthesis and metabolism

O-antigen is a repetitive glycan polymer synthesized as the most variable part in the lipopolysaccharide (LPS) biosynthesis (map00541). Structural diversity of O-antigen repeat units results from genetic diversity as summarized here for completely sequenced Escherichia coli genomes, many of which are for pathogenic strains.

Genes:
  G5V58_14595: undecaprenyl/decaprenyl-phosphate alpha-N-acetylglucosaminyl 1-phosphate transferase [K02851; EC 2.7.8.33, 2.7.8.35]
